L-histidine degradation into L-glutamate in Lysinibacillus composti

Class: Amino-acid degradation. Proteins placed by automatic annotation (unreviewed entries).

Sub-pathway: N-formimidoyl-L-glutamate from L-histidine
Step 1 of 3: histidine ammonia-lyase (EC 4.3.1.3). Genes: hutH (EBB45_06870, A0A3N9USH0)
  L-histidine = trans-urocanate + NH4(+) [RHEA:21232]
Step 2 of 3: urocanate hydratase (EC 4.2.1.49). Genes: hutU (EBB45_12580, A0A3N9UD34)
  4-imidazolone-5-propanoate = trans-urocanate + H2O [RHEA:13101]
Step 3 of 3: imidazolonepropionase (EC 3.5.2.7). Genes: hutI (EBB45_12585, A0A3N9UNU3)
  4-imidazolone-5-propanoate + H2O = N-formimidoyl-L-glutamate [RHEA:23660]
